A KEGG organism pathway
Organism: Xanthomonas arboricola (Prokaryotes > Bacteria > other Gammaproteobacteria > Xanthomonas)
Genes are placed on KEGG's reference pathway by orthology. The organism may not use every step.

Genes
- XB05_19510: RNA pyrophosphohydrolase [K08311; EC 3.6.1.-]
- XB05_05835: ribonuclease E [K08300; EC 3.1.26.12]
- XB05_14140: ATP-dependent RNA helicase RhlB [K03732; EC 5.6.2.7]
- eno (XB05_03650): enolase [K01689; EC 4.2.1.11]
- XB05_08100: polynucleotide phosphorylase/polyadenylase [K00962; EC 2.7.7.8]
- XB05_12880: RNA helicase [K11927; EC 5.6.2.7]
- XB05_18700: RNA helicase [K11927; EC 5.6.2.7]
- XB05_02935: exoribonuclease R [K12573; EC 3.1.13.1]
- XB05_08885: RNA helicase [K05592; EC 5.6.2.7]
- XB05_10320: ATP-dependent DNA helicase RecQ [K03654; EC 5.6.2.4]
- XB05_14150: transcription termination factor Rho [K03628]
- dnaK (XB05_02710): molecular chaperone DnaK [K04043]
- groEL (XB05_19690): molecular chaperone GroEL [K04077; EC 5.6.1.7]
- XB05_03730: RNA-binding protein Hfq [K03666]
- XB05_22025: polyphosphate kinase [K00937; EC 2.7.4.1]
- XB05_21545: polyphosphate kinase [K22468; EC 2.7.4.34]
- XB05_03975: polynucleotide adenylyltransferase [K00970; EC 2.7.7.19]

Name of this pathway: RNA degradation - Xanthomonas arboricola
KEGG pathway xar03018
Class: Genetic Information Processing > Folding, sorting and degradation
